Protein homeostasis > ubiquitin-proteasome system > ubiquitin-fold protein conjugation > RUB/NEDD8 conjugation (neddylation) > ubiquitin-fold protein (RUB)
Zea mays, MapMan bin assignment (PLAZA 5.0)

Identifier: 19.2.2.3.1
Parent bin: Protein homeostasis > ubiquitin-proteasome system > ubiquitin-fold protein conjugation > RUB/NEDD8 conjugation (neddylation)

Genes assigned to this bin (3):
- LOC100282222 (uncharacterized LOC100282222)
- LOC103629697 (ubiquitin-NEDD8-like protein RUB2)
- LOC103635660 (ubiquitin-NEDD8-like protein RUB2)
